One subsystem of EMBL GEMs Deinococcus ficus DSM 19119, a genome-scale metabolic model of Deinococcus ficus DSM 19119: 4 reactions and 3 genes.
The model file names no subsystems; reactions are grouped by the subsystem or pathway that their identifiers have in BiGG, VMH, KEGG or MetaCyc, so a group may be only a fragment of its pathway.

1. Adenosine 5'-phosphosulfate reductase;, EC 1.8.4.10
   Adenosine 5'-phosphosulfate + Reduced thioredoxin => AMP + 2 H+ + Sulfite + Oxidized thioredoxin  (cytosol)
   Genes: WP_027462374.1

2. Thiosulfate Reductase, EC 2.8.1.3
   2 Reduced glutathione + Thiosulfate <=> Oxidized glutathione + Hydrogen sulfide + Sulfite  (cytosol)

3. Sulfite reductase (menaquinol) periplasmic
   3 Menaquinol 8 [cytosol] + 2 H+ [periplasm] + Sulfite [periplasm] => 3 Menaquinone 8 [cytosol] + 3 H2O [periplasm] + Hydrogen sulfide [periplasm]
   Genes: WP_022800308.1 and WP_051307920.1

4. Sulfite reductase (cytochrome) periplasmic
   8 H+ + Sulfite + 6 Periplasmic cytochromes c type - reduced => 3 H2O + Hydrogen sulfide + 6 Periplasmic cytochromes c type oxidized  (periplasm)
   Genes: WP_051307920.1

Subsystem: Sulfur metabolism